L-arginine biosynthesis in Chlorobium ferrooxidans DSM 13031

Class: Amino-acid biosynthesis. Proteins placed by automatic annotation (unreviewed entries).

Sub-pathway: N(2)-acetyl-L-ornithine from L-glutamate
Step 1 of 4: amino-acid N-acetyltransferase (EC 2.3.1.1); glutamate N-acetyltransferase (EC 2.3.1.35). Genes: argJ (CferDRAFT_1491, Q0YSP1)
  L-glutamate + acetyl-CoA = N-acetyl-L-glutamate + CoA + H(+) [RHEA:24292]
  N(2)-acetyl-L-ornithine + L-glutamate = N-acetyl-L-glutamate + L-ornithine [RHEA:15349]
Step 2 of 4: acetylglutamate kinase (EC 2.7.2.8). Genes: argB (CferDRAFT_1490, Q0YSP2)
  N-acetyl-L-glutamate + ATP = N-acetyl-L-glutamyl 5-phosphate + ADP [RHEA:14629]
Step 3 of 4: N-acetyl-gamma-glutamyl-phosphate reductase (EC 1.2.1.38). Genes: argC (CferDRAFT_1492, Q0YSP0)
  N-acetyl-L-glutamate 5-semialdehyde + phosphate + NADP(+) = N-acetyl-L-glutamyl 5-phosphate + NADPH + H(+) [RHEA:21588]
Step 4 of 4: acetylornithine transaminase (EC 2.6.1.11). Genes: argD (CferDRAFT_1683, Q0YU79)
  N(2)-acetyl-L-ornithine + 2-oxoglutarate = N-acetyl-L-glutamate 5-semialdehyde + L-glutamate [RHEA:18049]

Sub-pathway: carbamoyl phosphate from bicarbonate
Step 1 of 1: carbamoyl-phosphate synthase (glutamine-hydrolyzing) (EC 6.3.5.5). Genes: carA (CferDRAFT_0283, Q0YPQ2)
  hydrogencarbonate + L-glutamine + 2 ATP + H2O = carbamoyl phosphate + L-glutamate + 2 ADP + phosphate + 2 H(+) [RHEA:18633]
  L-glutamine + H2O = L-glutamate + NH4(+) [RHEA:15889]

Sub-pathway: L-arginine from L-ornithine and carbamoyl phosphate
Step 2 of 3: argininosuccinate synthase (EC 6.3.4.5). Genes: argG (CferDRAFT_1487, Q0YSP5)
  L-citrulline + L-aspartate + ATP = 2-(N(omega)-L-arginino)succinate + AMP + diphosphate + H(+) [RHEA:10932]
Step 3 of 3: argininosuccinate lyase (EC 4.3.2.1). Genes: argH (CferDRAFT_1461, Q0YST3)
  2-(N(omega)-L-arginino)succinate = fumarate + L-arginine [RHEA:24020]

Not placed at a step:
Other members. Genes: argR (CferDRAFT_1488, Q0YSP4)
